A KEGG organism pathway
Organism: Paenibacillus donghaensis (Prokaryotes > Bacteria > Bacilli > Paenibacillus)
Derived from the reference map by orthology, which does not show that the pathway is active here.

Reaction sequence 1:
Step 1: L-Aspartate => 4-Phospho-L-aspartate. ATP + L-Aspartate <=> ADP + 4-Phospho-L-aspartate (R00480, EC 2.7.2.4). Catalysed by aspartate kinase: B9T62_21450, B9T62_16315.
Step 2: 4-Phospho-L-aspartate => L-Aspartate 4-semialdehyde. L-Aspartate 4-semialdehyde + Orthophosphate + NADP+ <=> 4-Phospho-L-aspartate + NADPH + H+ (R02291, EC 1.2.1.11). Catalysed by aspartate-semialdehyde dehydrogenase: asd (B9T62_10210).
Step 3: L-Aspartate 4-semialdehyde => (2S,4S)-4-Hydroxy-2,3,4,5-tetrahydrodipicolinate. L-Aspartate 4-semialdehyde + Pyruvate <=> (2S,4S)-4-Hydroxy-2,3,4,5-tetrahydrodipicolinate + H2O (R10147, EC 4.3.3.7). Catalysed by 4-hydroxy-tetrahydrodipicolinate synthase: dapA (B9T62_16180), B9T62_16310.
Step 4: (2S,4S)-4-Hydroxy-2,3,4,5-tetrahydrodipicolinate => 2,3,4,5-Tetrahydrodipicolinate. 2,3,4,5-Tetrahydrodipicolinate + NAD+ + H2O <=> (2S,4S)-4-Hydroxy-2,3,4,5-tetrahydrodipicolinate + NADH + H+ (R04198, EC 1.17.1.8). Catalysed by 4-hydroxy-tetrahydrodipicolinate reductase: B9T62_20060. Alternatively: 2,3,4,5-Tetrahydrodipicolinate + NADP+ + H2O <=> (2S,4S)-4-Hydroxy-2,3,4,5-tetrahydrodipicolinate + NADPH + H+ (R04199, EC 1.17.1.8). Catalysed by 4-hydroxy-tetrahydrodipicolinate reductase: B9T62_20060.
Step 5: 2,3,4,5-Tetrahydrodipicolinate <=> LL-2,6-Diaminoheptanedioate. LL-2,6-Diaminoheptanedioate + 2-Oxoglutarate <=> 2,3,4,5-Tetrahydrodipicolinate + L-Glutamate + H2O (R07613, EC 2.6.1.83). Catalysed by LL-diaminopimelate aminotransferase: B9T62_23705.
Step 6: LL-2,6-Diaminoheptanedioate <=> meso-2,6-Diaminoheptanedioate (R02735, EC 5.1.1.7). Catalysed by diaminopimelate epimerase: B9T62_09720.
Step 7: meso-2,6-Diaminoheptanedioate => L-Lysine. meso-2,6-Diaminoheptanedioate <=> L-Lysine + CO2 (R00451, EC 4.1.1.20). Catalysed by diaminopimelate decarboxylase: lysA (B9T62_20570).

Reaction sequence 2 (genes listed for only part of it):
Step 1: L-Aspartate => 4-Phospho-L-aspartate. Reaction R00480 (B9T62_21450, B9T62_16315), as in step 1 of reaction sequence 1.
Step 2: 4-Phospho-L-aspartate => L-Aspartate 4-semialdehyde. Reaction R02291 (asd), as in step 2 of reaction sequence 1.
Step 3: L-Aspartate 4-semialdehyde => (2S,4S)-4-Hydroxy-2,3,4,5-tetrahydrodipicolinate. Reaction R10147 (dapA, B9T62_16310), as in step 3 of reaction sequence 1.
Step 4: (2S,4S)-4-Hydroxy-2,3,4,5-tetrahydrodipicolinate => 2,3,4,5-Tetrahydrodipicolinate. Reaction R04198 (B9T62_20060), as in step 4 of reaction sequence 1. Alternatively: Reaction R04199 (B9T62_20060), as in step 4 of reaction sequence 1.
Step 5: 2,3,4,5-Tetrahydrodipicolinate => N-Succinyl-2-L-amino-6-oxoheptanedioate. Reaction R04365. No gene is listed for this step.
Step 6: N-Succinyl-2-L-amino-6-oxoheptanedioate <=> N-Succinyl-LL-2,6-diaminoheptanedioate. N-Succinyl-LL-2,6-diaminoheptanedioate + 2-Oxoglutarate <=> N-Succinyl-2-L-amino-6-oxoheptanedioate + L-Glutamate (R04475, EC 2.6.1.17). Catalysed by acetylornithine/N-succinyldiaminopimelate aminotransferase: B9T62_29215.
Step 7: N-Succinyl-LL-2,6-diaminoheptanedioate => LL-2,6-Diaminoheptanedioate. N-Succinyl-LL-2,6-diaminoheptanedioate + H2O <=> Succinate + LL-2,6-Diaminoheptanedioate (R02734, EC 3.5.1.18). Catalysed by succinyl-diaminopimelate desuccinylase: B9T62_05790, B9T62_20950, B9T62_07135.
Step 8: LL-2,6-Diaminoheptanedioate <=> meso-2,6-Diaminoheptanedioate. Reaction R02735 (B9T62_09720), as in step 6 of reaction sequence 1.
Step 9: meso-2,6-Diaminoheptanedioate => L-Lysine. Reaction R00451 (lysA), as in step 7 of reaction sequence 1.

Further reactions:
2-Oxoadipate <=> L-2-Aminoadipate. L-2-Aminoadipate + 2-Oxoglutarate <=> 2-Oxoadipate + L-Glutamate (R01939, EC 2.6.1.39). Catalysed by 2-aminoadipate transaminase: B9T62_24015, B9T62_24880, B9T62_04260.
L-2-Amino-6-oxoheptanedioate <=> meso-2,6-Diaminoheptanedioate. meso-2,6-Diaminoheptanedioate + NADP+ + H2O <=> L-2-Amino-6-oxoheptanedioate + Ammonia + NADPH + H+ (R02755, EC 1.4.1.16). Catalysed by diaminopimelate dehydrogenase: B9T62_10550.
meso-2,6-Diaminoheptanedioate => UDP-N-acetylmuramoyl-L-alanyl-gamma-D-glutamyl-meso-2,6-diaminopimelate. ATP + UDP-N-acetylmuramoyl-L-alanyl-D-glutamate + meso-2,6-Diaminoheptanedioate <=> ADP + Orthophosphate + UDP-N-acetylmuramoyl-L-alanyl-gamma-D-glutamyl-meso-2,6-diaminopimelate (R02788, EC 6.3.2.13). Catalysed by UDP-N-acetylmuramoyl-L-alanyl-D-glutamate--2,6-diaminopimelate ligase: B9T62_23840.
UDP-N-acetylmuramoyl-L-alanyl-gamma-D-glutamyl-meso-2,6-diaminopimelate => UDP-N-acetylmuramoyl-L-alanyl-D-glutamyl-6-carboxy-L-lysyl-D-alanyl-D-alanine. ATP + UDP-N-acetylmuramoyl-L-alanyl-gamma-D-glutamyl-meso-2,6-diaminopimelate + D-Alanyl-D-alanine <=> ADP + Orthophosphate + UDP-N-acetylmuramoyl-L-alanyl-D-glutamyl-6-carboxy-L-lysyl-D-alanyl-D-alanine (R04617, EC 6.3.2.10). Catalysed by UDP-N-acetylmuramoyl-tripeptide--D-alanyl-D-alanine ligase: B9T62_23835.
L-Homoserine <=> L-Aspartate 4-semialdehyde. L-Homoserine + NAD+ <=> L-Aspartate 4-semialdehyde + NADH + H+ (R01773, EC 1.1.1.3). Catalysed by homoserine dehydrogenase: B9T62_25010.
L-Homoserine <=> L-Aspartate 4-semialdehyde. L-Homoserine + NADP+ <=> L-Aspartate 4-semialdehyde + NADPH + H+ (R01775, EC 1.1.1.3). Catalysed by homoserine dehydrogenase: B9T62_25010.

Compounds on the reference map, across all species:
Acetyl-CoA; 2-Oxoglutarate; L-Lysine; L-Aspartate; L-Homoserine; 2-Oxoadipate; L-Aspartate 4-semialdehyde; N6-(L-1,3-Dicarboxypropyl)-L-lysine; LL-2,6-Diaminoheptanedioate; meso-2,6-Diaminoheptanedioate; L-2-Aminoadipate; (R)-2-Hydroxybutane-1,2,4-tricarboxylate; 4-Phospho-L-aspartate; L-2-Amino-6-oxoheptanedioate; 2,3,4,5-Tetrahydrodipicolinate; (Z)-But-1-ene-1,2,4-tricarboxylate; L-2-Aminoadipate 6-semialdehyde; N6-Acetyl-LL-2,6-diaminoheptanedioate; N-Succinyl-LL-2,6-diaminoheptanedioate; N-Succinyl-2-L-amino-6-oxoheptanedioate; UDP-N-acetylmuramoyl-L-alanyl-gamma-D-glutamyl-meso-2,6-diaminopimelate; UDP-N-acetylmuramoyl-L-alanyl-D-glutamyl-6-carboxy-L-lysyl-D-alanyl-D-alanine; alpha-Aminoadipoyl-S-acyl enzyme; N-Acetyl-L-2-amino-6-oxopimelate; L-2-Aminoadipate adenylate; Homoisocitrate; L-Pyrrolysine; LysW-gamma-L-alpha-aminoadipate; LysW-gamma-L-alpha-aminoadipyl 6-phosphate; LysW-gamma-L-alpha-aminoadipate 6-semialdehyde; LysW-gamma-L-lysine; (2S,4S)-4-Hydroxy-2,3,4,5-tetrahydrodipicolinate; (2R,3R)-3-Methylornithine; (2R,3R)-3-Methylornithinyl-N6-lysine; (2R,3R)-3-Methylglutamyl-5-semialdehyde-N6-lysine

The pathway described above: Lysine biosynthesis - Paenibacillus donghaensis
KEGG pathway pdh00300
Class: Metabolism > Amino acid metabolism

Modules complete in this genome:
Lysine biosynthesis, DAP dehydrogenase pathway, aspartate => lysine (M00526)
Lysine biosynthesis, DAP aminotransferase pathway, aspartate => lysine (M00527)

Related pathways:
Glycolysis / Gluconeogenesis; Citrate cycle (TCA cycle); Alanine, aspartate and glutamate metabolism; Glycine, serine and threonine metabolism; Lysine degradation; Peptidoglycan biosynthesis; Pyruvate metabolism
